5-methoxycarbonylmethyl-2-thiouridine-tRNA biosynthesis in Letharia lupina

Class: tRNA modification. Proteins placed by automatic annotation (unreviewed entries).

Member: RNA-directed RNA polymerase (EC 2.7.7.48); DNA-directed RNA polymerase (EC 2.7.7.6). Genes: HO133_000943 (A0A8H6FC15)
  RNA(n) + a ribonucleoside 5'-triphosphate = RNA(n+1) + diphosphate [RHEA:21248]
Member: molybdopterin synthase sulfurtransferase (EC 2.8.1.11); molybdopterin-synthase adenylyltransferase (EC 2.7.7.80). Genes: uba4 (HO133_006863, A0A8H6C5I3)
  [molybdopterin-synthase sulfur-carrier protein]-C-terminal Gly-Gly-AMP + S-sulfanyl-L-cysteinyl-[cysteine desulfurase] + AH2 = [molybdopterin-synthase sulfur-carrier protein]-C-terminal-Gly-aminoethanethioate + L-cysteinyl-[cysteine desulfurase] + A + AMP + 2 H(+) [RHEA:48612]
  [molybdopterin-synthase sulfur-carrier protein]-C-terminal Gly-Gly + ATP + H(+) = [molybdopterin-synthase sulfur-carrier protein]-C-terminal Gly-Gly-AMP + diphosphate [RHEA:43616]
Member: tRNA carboxymethyluridine synthase (EC 2.3.1.311). Genes: HO133_000447 (A0A8H6CHI5)
  uridine(34) in tRNA + acetyl-CoA + S-adenosyl-L-methionine + H2O = 5-(carboxymethyl)uridine(34) in tRNA + 5'-deoxyadenosine + L-methionine + CoA + 2 H(+) [RHEA:61020]
Other members. Genes: NCS2 (HO133_001311, A0A8H6CER4), HO133_000277 (A0A8H6CHQ4), NCS6 (HO133_002353, A0A8H6FAN5), HO133_000049 (A0A8H6FCB0), HO133_010575 (A0A8H6FDF0), HO133_007301 (A0A8H6KYI3)
